Tyrosine, Tryptophan, and Phenylalanine Metabolism in Bordetella petrii DSM 12804
Subsystem of EMBL GEMs Bordetella petrii DSM 12804, a genome-scale metabolic model of Bordetella petrii DSM 12804. It holds 20 reactions and 28 genes.
The model file names no subsystems; reactions are grouped by the subsystem or pathway that their identifiers have in BiGG, VMH, KEGG or MetaCyc, so a group may be only a fragment of its pathway.

1. 3-deoxy-D-arabino-heptulosonate 7-phosphate synthetase (DDPA), EC 2.5.1.54
   D-Erythrose 4-phosphate + H2O + Phosphoenolpyruvate => 2-Dehydro-3-deoxy-D-arabino-heptonate 7-phosphate + Phosphate  (cytosol)
   Genes: WP_012249646.1 or WP_012249833.1

2. 3-dehydroquinate synthase (DHQS), EC 4.2.3.4
   2-Dehydro-3-deoxy-D-arabino-heptonate 7-phosphate => 3-Dehydroquinate + Phosphate  (cytosol)
   Genes: WP_012250470.1 or WP_012251732.1

3. 3-dehydroquinate dehydratase, irreversible (DHQTi), EC 4.2.1.10
   3-Dehydroquinate => 3-Dehydroshikimate + H2O  (cytosol)
   Genes: WP_012247595.1

4. Shikimate dehydrogenase (SHK3Dr), EC 1.1.1.282
   3-Dehydroshikimate + H+ + NADPH <=> NADP+ + Shikimate  (cytosol)
   Genes: WP_012247589.1

5. Shikimate kinase (SHKK), EC 2.7.1.71
   ATP + Shikimate => ADP + H+ + Shikimate 5-phosphate  (cytosol)
   Genes: WP_012250470.1 or WP_012251733.1

6. 3-phosphoshikimate 1-carboxyvinyltransferase (PSCVT), EC 2.5.1.19
   Phosphoenolpyruvate + Shikimate 5-phosphate <=> 5-O-(1-Carboxyvinyl)-3-phosphoshikimate + Phosphate  (cytosol)
   Genes: WP_012248809.1 or WP_012248810.1

7. Chorismate synthase (CHORS), EC 4.2.3.5
   5-O-(1-Carboxyvinyl)-3-phosphoshikimate => Chorismate + Phosphate  (cytosol)
   Genes: WP_012249944.1

8. Anthranilate synthase (ANS), EC 4.1.3.27
   Chorismate + L-Glutamine => Anthranilate + L-Glutamate + H+ + Pyruvate  (cytosol)
   Genes: WP_012247344.1 and WP_012247345.1

9. Anthranilate phosphoribosyltransferase (ANPRT), EC 2.4.2.18
   Anthranilate + 5-Phospho-alpha-D-ribose 1-diphosphate => Diphosphate + N-(5-Phospho-D-ribosyl)anthranilate  (cytosol)
   Genes: WP_012247343.1

10. Phosphoribosylanthranilate isomerase (irreversible) (PRAIi), EC 5.3.1.24
   N-(5-Phospho-D-ribosyl)anthranilate => 1-(2-Carboxyphenylamino)-1-deoxy-D-ribulose 5-phosphate  (cytosol)
   Genes: WP_012249750.1

11. Indole-3-glycerol-phosphate synthase (IGPS), EC 4.1.1.48
   1-(2-Carboxyphenylamino)-1-deoxy-D-ribulose 5-phosphate + H+ => C'-(3-Indolyl)-glycerol 3-phosphate + CO2 + H2O  (cytosol)
   Genes: WP_012247342.1

12. Tryptophan synthase (indoleglycerol phosphate) (TRPS1), EC 4.2.1.20
   C'-(3-Indolyl)-glycerol 3-phosphate + L-Serine => Glyceraldehyde 3-phosphate + H2O + L-Tryptophan  (cytosol)
   Genes: WP_012248660.1 and WP_012248661.1

13. Tryptophan synthase (indoleglycerol phosphate) (TRPS3), EC 4.2.1.20
   C'-(3-Indolyl)-glycerol 3-phosphate => Glyceraldehyde 3-phosphate + Indole  (cytosol)
   Genes: WP_012248661.1

14. Tryptophan synthase (indole) (TRPS2), EC 4.2.1.20
   Indole + L-Serine => H2O + L-Tryptophan  (cytosol)
   Genes: WP_012248660.1

15. Phenylalanine transaminase (PHETA1), EC 2.6.1.9
   2-Oxoglutarate + L-Phenylalanine <=> L-Glutamate + Phenylpyruvate  (cytosol)
   Genes: WP_012247933.1 or WP_012248641.1 or WP_012248808.1 or WP_012249689.1 or WP_012250236.1 or WP_012250693.1 or WP_012251795.1 or WP_041863294.1 or WP_085970240.1

16. Tyrosine transaminase (TYRTA), EC 2.6.1.1, 2.6.1.5, 2.6.1.57
   2-Oxoglutarate + L-Tyrosine <=> 3-(4-Hydroxyphenyl)pyruvate + L-Glutamate  (cytosol)
   Genes: WP_012248808.1 or WP_012249689.1 or WP_012250236.1 or WP_012250693.1 or WP_012251795.1 or WP_041863294.1 or WP_085970240.1

17. Indolepyruvate ferredoxin oxidoreductase (phenylpyvurate) (IOR2b)
   CoA + Phenylpyruvate + Ferredoxin (oxidized form 4:2) <=> CO2 + H+ + Phenylacetyl-CoA + Ferredoxin (reduced form 4:2)  (cytosol)

18. Chorismate mutase (CHORM), EC 5.4.99.5
   Chorismate => Prephenate  (cytosol)
   Genes: WP_012248807.1 or WP_012249715.1

19. Prephenate dehydrogenase (PPND), EC 1.3.1.12
   NAD+ + Prephenate => 3-(4-Hydroxyphenyl)pyruvate + CO2 + NADH  (cytosol)
   Genes: WP_012248809.1 or WP_012249715.1

20. Prephenate dehydratase (PPNDH), EC 4.2.1.91
   H+ + Prephenate => CO2 + H2O + Phenylpyruvate  (cytosol)
   Genes: WP_012248807.1